Chromatin organisation > nucleosome remodeling > other chromatin remodeling activities > SMARCAL1-like group
Malus domestica, MapMan bin assignment (PLAZA 5.0)

Identifier: 12.4.8.4
Parent bin: Chromatin organisation > nucleosome remodeling > other chromatin remodeling activities
Child terms with annotated genes: Chromatin organisation > nucleosome remodeling > other chromatin remodeling activities > SMARCAL1-like group > chromatin remodeling factor (SMARCAL1) (2)

Chromatin organisation > nucleosome remodeling > other chromatin remodeling activities > SMARCAL1-like group > chromatin remodeling factor (SMARCAL1) (2):
- MD16G1134000
- MD14G1208200
